Phosphonate and phosphinate metabolism - Yersinia massiliensis
KEGG pathway yma00440
Organism: Yersinia massiliensis (Prokaryotes > Bacteria > Enterobacteria > Yersinia)
The steps and any description are KEGG's general ones. This genome's genes are matched to them by orthology.
Class: Metabolism > Metabolism of other amino acids

[Reactions]
* Methylphosphonate => alpha-D-Ribose 1-methylphosphonate 5-triphosphate. ATP + Methylphosphonate <=> alpha-D-Ribose 1-methylphosphonate 5-triphosphate + Adenine (R10185, EC 2.7.8.37). Catalysed by alpha-D-ribose 1-methylphosphonate 5-triphosphate synthase subunit PhnL: phnL (DA391_19670); alpha-D-ribose 1-methylphosphonate 5-triphosphate synthase subunit PhnI: DA391_19655; alpha-D-ribose 1-methylphosphonate 5-triphosphate synthase subunit PhnH: DA391_19650; alpha-D-ribose 1-methylphosphonate 5-triphosphate synthase subunit PhnG: phnG (DA391_19645).
* alpha-D-Ribose 1-methylphosphonate 5-triphosphate => alpha-D-Ribose 1-methylphosphonate 5-phosphate. alpha-D-Ribose 1-methylphosphonate 5-triphosphate + H2O <=> alpha-D-Ribose 1-methylphosphonate 5-phosphate + Diphosphate (R10186, EC 3.6.1.63). Catalysed by alpha-D-ribose 1-methylphosphonate 5-triphosphate diphosphatase: DA391_19675.
* alpha-D-Ribose 1-methylphosphonate 5-phosphate => Methane + alpha-D-Ribose 1,2-cyclic phosphate 5-phosphate. alpha-D-Ribose 1-methylphosphonate 5-phosphate + S-Adenosyl-L-methionine + Reduced acceptor <=> alpha-D-Ribose 1,2-cyclic phosphate 5-phosphate + Methane + L-Methionine + 5'-Deoxyadenosine + Acceptor (R10204, EC 4.7.1.1). Catalysed by alpha-D-ribose 1-methylphosphonate 5-phosphate C-P lyase: DA391_19660.
* alpha-D-Ribose 1,2-cyclic phosphate 5-phosphate => D-Ribose 1,5-bisphosphate. alpha-D-Ribose 1,2-cyclic phosphate 5-phosphate + H2O <=> D-Ribose 1,5-bisphosphate (R10205, EC 3.1.4.55). Catalysed by phosphoribosyl 1,2-cyclic phosphate phosphodiesterase: DA391_19685.
